Organism: Synechocystis sp. PCC 6803

Inferred computationally, by protein orthology, from the curated rice pathway; names of forms and residue numbers follow that pathway's proteins.

Steps, following the curated links (steps without a link are placed after those that make their inputs):

Step 1. 2-isopropylmalate synthase
Inputs: KIV + Ac-CoA + H2O
Outputs: 2-isopropylmalate + CoA-SH
Location: cytosol
Catalysed by: leuA, 2-isopropylmalate synthase activity (EC 2.3.3.13)
Where:
  KIV = 3-methyl-2-oxobutanoate
  Ac-CoA = acetyl-CoA(4-)
  2-isopropylmalate = (2S)-2-isopropylmalate(2-)
  CoA-SH = coenzyme A(4-)
Follows, from another pathway: dihydroxy-acid dehydratase
Leads to: step 2

Step 2. 3-isopropylmalate dehydratase
Inputs: 2-isopropylmalate
Outputs: 3-isopropylmalate
Location: cytosol
Catalysed by: leuC, 3-isopropylmalate dehydratase activity (EC 4.2.1.33)
Where:
  3-isopropylmalate = (2R,3S)-3-isopropylmalate(2-)
Leads to: step 3

Step 3. 3-isopropylmalate dehydrogenase
Inputs: 3-isopropylmalate + NAD+
Outputs: 2-isopropyl-3-oxosuccinate + NADH + H+
Location: cytosol
Catalysed by: icd [mitochondrial matrix], 3-isopropylmalate dehydrogenase activity (EC 1.1.1.85)
Where:
  2-isopropyl-3-oxosuccinate = (2S)-2-isopropyl-3-oxosuccinate(2-)

Step 4. Branched-chain amino acid aminotransferase
Inputs: KIC + L-Glu
Outputs: L-Leu + 2OG
Location: cytosol
Catalysed by: ilvE, branched-chain-amino-acid:2-oxoglutarate transaminase activity (EC 2.6.1.42)
Where:
  KIC = 4-methyl-2-oxopentanoate
  L-Glu = L-glutamate(1-)
  L-Leu = L-leucine zwitterion
  2OG = 2-oxoglutarate(2-)

Members (4): icd, ilvE, leuA, leuC

Pathway: Leucine biosynthesis
Plant Reactome R-SPC-1119540; GO: L-leucine biosynthetic process (GO:0009098)

Part of: Amino acid biosynthesis